A KEGG organism pathway
Organism: Nitrobacter sp. CN101
Derived from the reference map by orthology, which does not show that the pathway is active here.
Only part of this genome's gene assignments is listed here.

Reactions:
* 6-(Hydroxymethyl)-7,8-dihydropterin => 6-Hydroxymethyl-7,8-dihydropterin diphosphate. ATP + 6-(Hydroxymethyl)-7,8-dihydropterin <=> AMP + 6-Hydroxymethyl-7,8-dihydropterin diphosphate (R03503, EC 2.7.6.3). Catalysed by 2-amino-4-hydroxy-6-hydroxymethyldihydropteridine diphosphokinase: folK (NvuCN101_20030).
* GTP => 2,5-Diamino-6-(5-phospho-D-ribosylamino)pyrimidin-4(3H)-one. GTP + 4 H2O <=> Formate + 2,5-Diamino-6-(5-phospho-D-ribosylamino)pyrimidin-4(3H)-one + 2 Orthophosphate (R00425, EC 3.5.4.25). Catalysed by 3,4-dihydroxy 2-butanone 4-phosphate synthase / GTP cyclohydrolase II: ribB (NvuCN101_07790).
* 7-Carboxy-7-carbaguanine => 7-Cyano-7-carbaguanine. 2 ATP + Ammonia + 7-Carboxy-7-carbaguanine <=> 2 AMP + 2 Diphosphate + 7-Cyano-7-carbaguanine (R09978, EC 6.3.4.20). Catalysed by 7-cyano-7-deazaguanine synthase: queC (NvuCN101_27700).

This pathway is Folate biosynthesis - Nitrobacter sp. CN101.
KEGG pathway nitr00790
Class: Metabolism > Metabolism of cofactors and vitamins

Modules complete in this genome:
* PreQ1 biosynthesis, GTP => 7-Aminomethyl-7-deazaguanine (M00988)
